# Glycerolipid metabolism - Vibrio cholerae O1 O395
KEGG pathway vco00561
Organism: Vibrio cholerae O1 O395 (Prokaryotes > Bacteria > other Gammaproteobacteria > Vibrio)
Genes are placed on KEGG's reference pathway by orthology. The organism may not use every step.
Class: Metabolism > Lipid metabolism

Acylglycerol degradation (module M00098, partly present):
Step 1: Triacylglycerol => 1,2-Diacyl-sn-glycerol. Triacylglycerol + H2O <=> 1,2-Diacyl-sn-glycerol + Fatty acid (R02250, EC 3.1.1.3). Catalysed by triacylglycerol lipase: hlyC (VC0395_1006).
Step 2: 1,2-Diacyl-sn-glycerol => 1-Acylglycerol. 1,2-Diacyl-sn-glycerol + H2O <=> 1-Acylglycerol + Fatty acid (R02687, EC 3.1.1.3). Catalysed by triacylglycerol lipase: hlyC.
Step 3: 1-Acylglycerol => Glycerol. Reaction R01351. No gene is listed for this step.

Further reactions:
  sn-Glycerol 3-phosphate => 1-Acyl-sn-glycerol 3-phosphate. sn-Glycerol 3-phosphate + Acyl-CoA <=> 1-Acyl-sn-glycerol 3-phosphate + CoA (R00851, EC 2.3.1.15). Catalysed by glycerol-3-phosphate O-acyltransferase: plsB (VC0395_A2422).
  1-Acyl-sn-glycerol 3-phosphate => Phosphatidate. Phosphatidate + CoA <=> 1-Acyl-sn-glycerol 3-phosphate + Acyl-CoA (R02241, EC 2.3.1.51). Catalysed by 1-acyl-sn-glycerol-3-phosphate acyltransferase: plsC (VC0395_A2095).
  Glycerol => sn-Glycerol 3-phosphate. ATP + Glycerol <=> ADP + sn-Glycerol 3-phosphate (R00847, EC 2.7.1.30). Catalysed by glycerol kinase: gplK (VC0395_0682).
  Acyl phosphate + sn-Glycerol 3-phosphate => 1-Acyl-sn-glycerol 3-phosphate. Acyl phosphate + sn-Glycerol 3-phosphate <=> 1-Acyl-sn-glycerol 3-phosphate + Orthophosphate (R12241, EC 2.3.1.275). Catalysed by acyl phosphate:glycerol-3-phosphate acyltransferase: VC0395_A0051.
  1,2-Diacyl-sn-glycerol => Phosphatidate. ATP + 1,2-Diacyl-sn-glycerol <=> ADP + Phosphatidate (R02240, EC 2.7.1.107). Catalysed by diacylglycerol kinase (ATP): dgkA (VC0395_0653).
  Digalactosyl-diacylglycerol => 1,2-Diacyl-3-beta-D-galactosyl-sn-glycerol. Digalactosyl-diacylglycerol + H2O <=> 1,2-Diacyl-3-beta-D-galactosyl-sn-glycerol + D-Galactose (R04470, EC 3.2.1.22). Catalysed by alpha-galactosidase: VC0395_A1295.
  D-Glycerate => 2-Phospho-D-glycerate. D-Glycerate + ATP <=> 2-Phospho-D-glycerate + ADP (R08572, EC 2.7.1.165). Catalysed by glycerate 2-kinase: VC0395_0334.
  Acyl-[acyl-carrier protein] => Acyl phosphate. Acyl-[acyl-carrier protein] + Orthophosphate <=> Acyl phosphate + Acyl-carrier protein (R12240, EC 2.3.1.274). Catalysed by phosphate acyltransferase: plsX (VC0395_A1610).
